Organism: Calamus simplicifolius
Source: MapMan bin assignment (PLAZA 5.0)

Genes assigned to this bin (6):
CALSI_Maker00006234, CALSI_Maker00008466, CALSI_Maker00010481, CALSI_Maker00012338, CALSI_Maker00046406, CALSI_Maker00047399

MapMan bin: Protein biosynthesis > ribosome biogenesis > small ribosomal subunit (SSU) > SSU proteome > component RPS16
Identifier: 17.1.3.1.18
Parent bin: Protein biosynthesis > ribosome biogenesis > small ribosomal subunit (SSU) > SSU proteome
